Organism: Yoonia vestfoldensis SKA53. Proteins placed by automatic annotation (unreviewed entries).

Member: apolipoprotein N-acyltransferase (EC 2.3.1.269). Genes: lnt (SKA53_01166, A3V3A6)
  N-terminal S-1,2-diacyl-sn-glyceryl-L-cysteinyl-[lipoprotein] + a glycerophospholipid = N-acyl-S-1,2-diacyl-sn-glyceryl-L-cysteinyl-[lipoprotein] + a 2-acyl-sn-glycero-3-phospholipid + H(+) [RHEA:48228]

Pathway: lipoprotein biosynthesis (N-acyl transfer) (protein modification) in Yoonia vestfoldensis SKA53.
